EMBL GEMs Propionivibrio dicarboxylicus DSM 5885: Murein Biosynthesis
Organism: Propionivibrio dicarboxylicus DSM 5885
13 reactions and 8 genes.
The model file names no subsystems; reactions are grouped by the subsystem or pathway that their identifiers have in BiGG, VMH, KEGG or MetaCyc, so a group may be only a fragment of its pathway.

1. N-Acetylneuraminate pyruvate-lyase, EC 2.5.1.56
   N-Acetyl-D-mannosamine + H2O + Phosphoenolpyruvate → N-Acetylneuraminate + Phosphate  (cytosol)
   Genes: WP_091937110.1

2. Murein D,D-carboxypeptidase (murein5p3p) (periplasm), EC 3.4.16.4
   H2O + Two linked disacharide pentapeptide and tripeptide murein units (uncrosslinked, middle of chain) → D-Alanine + Two linked disacharide tetrapeptide and tripeptide murein units (uncrosslinked, middle of chain)  (periplasm)
   Genes: WP_091933585.1 or WP_091939799.1

3. Murein polymerizing transglycosylase
   2 Undecaprenyl-diphospho-N-acetylmuramoyl-(N-acetylglucosamine)-L-ala-D-glu-meso-2,6-diaminopimeloyl-D-ala-D-ala [cytosol] → 2 H+ [cytosol] + 2 Undecaprenyl diphosphate [cytosol] + Two linked disacharide pentapeptide murein units (uncrosslinked, middle of chain) [periplasm]
   Genes: WP_091933431.1 or WP_091937770.1 or WP_091939972.1 or (WP_091936185.1 and WP_091939972.1)

4. Murein crosslinking transpeptidase 1A:(A2pm->D-ala) (periplasm)
   Two linked disacharide pentapeptide murein units (uncrosslinked, middle of chain) → D-Alanine + Two disacharide linked murein units, pentapeptide crosslinked tetrapeptide (A2pm->D-ala) (middle of chain)  (periplasm)
   Genes: WP_091932462.1 or WP_091937770.1 or WP_091939972.1

5. Murein D,D-carboxypeptidase (murein5px4p) (periplasm), EC 3.4.16.4
   H2O + Two disacharide linked murein units, pentapeptide crosslinked tetrapeptide (A2pm->D-ala) (middle of chain) → D-Alanine + Two disacharide linked murein units, tetrapeptide corsslinked tetrapeptide (A2pm->D-ala) (middle of chain)  (periplasm)
   Genes: WP_091933585.1 or WP_091939799.1

6. Murein L,D-carboxypeptidase (murein5px4p) (periplasm), EC 3.4.17.13
   H2O + Two disacharide linked murein units, pentapeptide crosslinked tetrapeptide (A2pm->D-ala) (middle of chain) → D-Alanyl-D-alanine + Two disacharide linked murein units, tripeptide crosslinked tetrapeptide (A2pm->D-ala) (middle of chain)  (periplasm)

7. Murein crosslinking transpeptidase 1B:(A2pm->A2pm) (periplasm)
   Two linked disacharide pentapeptide murein units (uncrosslinked, middle of chain) → D-Alanyl-D-alanine + Two disacharide linked murein units, pentapeptide corsslinked tripeptide (A2pm->A2pm) (middle of chain)  (periplasm)
   Genes: WP_091939972.1

8. Murein L,D-carboxypeptidase (murein5px3p) (periplasm), EC 3.4.17.13
   H2O + Two disacharide linked murein units, pentapeptide corsslinked tripeptide (A2pm->A2pm) (middle of chain) → D-Alanyl-D-alanine + Two disacharide linked murein units, tripeptide crosslinked tripeptide (A2pm->A2pm) (middle of chain)  (periplasm)

9. Murein D,D-carboxypeptidase (murein5p5p) (periplasm), EC 3.4.16.4
   H2O + Two linked disacharide pentapeptide murein units (uncrosslinked, middle of chain) → D-Alanine + Two linked disacharide pentapeptide and tetrapeptide murein units (uncrosslinked, middle of chain)  (periplasm)
   Genes: WP_091933585.1 or WP_091939799.1

10. Murein D,D-carboxypeptidase (murein5p4p) (periplasm), EC 3.4.16.4
   H2O + Two linked disacharide pentapeptide and tetrapeptide murein units (uncrosslinked, middle of chain) → D-Alanine + Two linked disacharide tetrapeptide murein units (uncrosslinked, middle of chain)  (periplasm)
   Genes: WP_091933585.1 or WP_091939799.1

11. Murein polymerizing transglycosylase 2 (three linked units)
   Undecaprenyl-diphospho-N-acetylmuramoyl-(N-acetylglucosamine)-L-ala-D-glu-meso-2,6-diaminopimeloyl-D-ala-D-ala [cytosol] + Two linked disacharide pentapeptide murein units (uncrosslinked, middle of chain) [periplasm] → H+ [cytosol] + Undecaprenyl diphosphate [cytosol] + Three linked disacharide pentapeptide murein units (uncrosslinked, middle of chain) [periplasm]
   Genes: WP_091933431.1 or WP_091939972.1 or (WP_091936185.1 and WP_091939972.1)

12. Murein crosslinking transpeptidase 1A:(A2pm->D-ala) (periplasm)
   Three linked disacharide pentapeptide murein units (uncrosslinked, middle of chain) → 2 D-Alanine + Three disacharide linked murein units (pentapeptide crosslinked tetrapeptide (A2pm->D-ala) tetrapeptide corsslinked tetrapeptide (A2pm->D-ala)) (middle of chain)  (periplasm)
   Genes: WP_091932462.1 or WP_091937770.1 or WP_091939972.1

13. Murein D,D-carboxypeptidase (murein5px4px4p) (periplasm), EC 3.4.16.4
   H2O + Three disacharide linked murein units (pentapeptide crosslinked tetrapeptide (A2pm->D-ala) tetrapeptide corsslinked tetrapeptide (A2pm->D-ala)) (middle of chain) → D-Alanine + Three disacharide linked murein units (tetrapeptide crosslinked tetrapeptide (A2pm->D-ala) & tetrapeptide corsslinked tetrapeptide (A2pm->D-ala)) (middle of chain)  (periplasm)
   Genes: WP_091933585.1 or WP_091939799.1

Genes: WP_091937110.1, WP_091932462.1, WP_091937770.1, WP_091939972.1, WP_091933585.1, WP_091939799.1, WP_091933431.1, WP_091936185.1